# Chlorocyclohexane and chlorobenzene degradation - Mycobacterium marseillense
KEGG pathway mmal00361
Organism: Mycobacterium marseillense (Prokaryotes > Bacteria > Actinomycetota > Mycobacterium)
Derived from the reference map by orthology, which does not show that the pathway is active here.
Class: Metabolism > Xenobiotics biodegradation and metabolism

[Reactions]
1,3,4,6-Tetrachloro-1,4-cyclohexadiene => 2,4,5-Trichloro-2,5-cyclohexadiene-1-ol. 1,3,4,6-Tetrachloro-1,4-cyclohexadiene + H2O <=> 2,4,5-Trichloro-2,5-cyclohexadiene-1-ol + Hydrochloric acid (R05369, EC 3.8.1.5). Catalysed by haloalkane dehalogenase: CKJ54_01500, CKJ54_09225.
2,4,5-Trichloro-2,5-cyclohexadiene-1-ol => 2,5-Dichloro-2,5-cyclohexadiene-1,4-diol. 2,4,5-Trichloro-2,5-cyclohexadiene-1-ol + H2O <=> 2,5-Dichloro-2,5-cyclohexadiene-1,4-diol + Hydrochloric acid (R05370, EC 3.8.1.5). Catalysed by haloalkane dehalogenase: CKJ54_01500, CKJ54_09225.
2,5-Dichloro-carboxymethylenebut-2-en-4-olide => 2,5-Dichloro-4-oxohex-2-enedioate. 2,5-Dichloro-carboxymethylenebut-2-en-4-olide + H2O <=> 2,5-Dichloro-4-oxohex-2-enedioate (R06835, EC 3.1.1.45). Catalysed by carboxymethylenebutenolidase: CKJ54_16295, CKJ54_05290, CKJ54_11055.
Chloroacetic acid => Glycolate. Chloroacetic acid + H2O <=> Glycolate + Hydrochloric acid (R05287, EC 3.8.1.2). Catalysed by 2-haloacid dehalogenase: CKJ54_00640, CKJ54_03115.
cis-2-Chloro-4-carboxymethylenebut-2-en-1,4-olide => 2-Chloromaleylacetate. cis-2-Chloro-4-carboxymethylenebut-2-en-1,4-olide + H2O <=> 2-Chloromaleylacetate (R05511, EC 3.1.1.45). Catalysed by carboxymethylenebutenolidase: CKJ54_16295, CKJ54_05290, CKJ54_11055.
trans-4-Carboxymethylenebut-2-en-4-olide => 2-Maleylacetate. trans-4-Carboxymethylenebut-2-en-4-olide + H2O <=> 2-Maleylacetate (R06838, EC 3.1.1.45). Catalysed by carboxymethylenebutenolidase: CKJ54_16295, CKJ54_05290, CKJ54_11055.
cis-4-Carboxymethylenebut-2-en-4-olide => 2-Maleylacetate. cis-4-Carboxymethylenebut-2-en-4-olide + H2O <=> 2-Maleylacetate (R03893, EC 3.1.1.45). Catalysed by carboxymethylenebutenolidase: CKJ54_16295, CKJ54_05290, CKJ54_11055.
Protoanemonin => cis-Acetylacrylate. Protoanemonin + H2O <=> cis-Acetylacrylate (R05510, EC 3.1.1.45). Catalysed by carboxymethylenebutenolidase: CKJ54_16295, CKJ54_05290, CKJ54_11055.
beta-1,2,3,4,5,6-Hexachlorocyclohexane => beta-2,3,4,5,6-Pentachlorocyclohexanol. beta-1,2,3,4,5,6-Hexachlorocyclohexane + H2O <=> beta-2,3,4,5,6-Pentachlorocyclohexanol + Hydrochloric acid (R07669, EC 3.8.1.5). Catalysed by haloalkane dehalogenase: CKJ54_01500, CKJ54_09225.
beta-2,3,4,5,6-Pentachlorocyclohexanol => beta-2,3,5,6-Tetrachloro-1,4-cyclohexanediol. beta-2,3,4,5,6-Pentachlorocyclohexanol + H2O <=> beta-2,3,5,6-Tetrachloro-1,4-cyclohexanediol + Hydrochloric acid (R07670, EC 3.8.1.5). Catalysed by haloalkane dehalogenase: CKJ54_01500, CKJ54_09225.
2,3,5-Trichlorodienelactone => 2,3,5-Trichloromaleylacetate. 2,3,5-Trichlorodienelactone + H2O <=> 2,3,5-Trichloromaleylacetate (R09136, EC 3.1.1.45). Catalysed by carboxymethylenebutenolidase: CKJ54_16295, CKJ54_05290, CKJ54_11055.
